One subsystem of AGORA2 Actinomyces israelii DSM 43320, a genome-scale metabolic model of Actinomyces israelii DSM 43320, version 2.01: 144 reactions and 108 genes.

1. Demand for ATP, Cytosolic
   ATP + H2O -> ADP + H+ + phosphate  (cytosol)
   MetaNetX MNXR892

2. DNA replication
   -> DNA replication  (cytosol)
   Genes: O145_RS08990 and unknown gene and (O145_RS00230 or O145_RS01190) and O145_RS09030 and O145_RS04195 and O145_RS08015 and O145_RS04190 and O145_RS04230 and unknown gene and O145_RS16280 and (O145_RS06690 or O145_RS06720) and unknown gene and O145_RS02410 and O145_RS08020 and O145_RS04225 and O145_RS02430 and unknown gene and O145_RS13900 and O145_RS00415 and (O145_RS15760 or O145_RS04520) and O145_RS00360 and O145_RS03130 and O145_RS17575

3. Protein biosynthesis
   -> Protein biosynthesis  (cytosol)
   Genes: (O145_RS01370 or O145_RS06175) and O145_RS15245 and O145_RS01490 and O145_RS03250 and O145_RS06835 and O145_RS02395 and O145_RS07475 and O145_RS07590 and O145_RS16295 and O145_RS01485 and O145_RS03245 and O145_RS01365 and O145_RS01350 and O145_RS17055 and (O145_RS14045 or O145_RS10665) and O145_RS05660 and unknown gene and O145_RS04530 and O145_RS07430 and O145_RS01400 and O145_RS11440 and O145_RS01500 and O145_RS03080 and O145_RS16290 and unknown gene and O145_RS01440 and O145_RS11235 and O145_RS01360 and O145_RS01460 and O145_RS01425 and O145_RS01415 and O145_RS11210 and O145_RS01455 and O145_RS12925 and O145_RS05410 and O145_RS01475 and O145_RS15635 and O145_RS14490 and O145_RS01330 and O145_RS00955 and O145_RS01530 and O145_RS16300 and O145_RS01465 and O145_RS14880 and O145_RS15070 and O145_RS01665 and O145_RS01420 and unknown gene and (O145_RS10970 or O145_RS06170) and O145_RS01405 and O145_RS01325 and O145_RS06325 and O145_RS01570 and O145_RS06895 and (O145_RS01430 or O145_RS06165) and O145_RS01435 and unknown gene and O145_RS04525 and O145_RS01410 and O145_RS01535 and unknown gene and O145_RS04515 and (O145_RS09270 or O145_RS06160) and O145_RS10510 and O145_RS01495 and (O145_RS06155 or O145_RS01040) and O145_RS13520 and O145_RS10505 and O145_RS01480 and O145_RS00775 and O145_RS01470 and O145_RS00960 and O145_RS01575 and O145_RS13515 and O145_RS01450 and unknown gene and O145_RS01445

4. RNA transcription
   -> RNA transcription  (cytosol)
   Genes: O145_RS01005 and O145_RS01560 and unknown gene and O145_RS15060 and unknown gene and O145_RS01355 and unknown gene and O145_RS00430 and O145_RS05490 and O145_RS04235 and unknown gene and O145_RS01565 and O145_RS04320

Boundary reactions, cytosol, leaves the system: 4-Hydroxy-benzyl alcohol; 5-deoxyribose; Hydroquinone; teichuronic acid (GlcA + GalNac, 45 repeating unit).

Boundary reactions, cytosol, both ways: 4,5-dihydroxy-2,3-pentanedione; Produced biomass; Peptidoglycan polymer (n-1 subunits).

Boundary reactions, extracellular space, both ways: meso-2,6-Diaminoheptanedioate; L-cysteate(1-); Acetate; N-acetyl-D-glucosamine; Adenosylcobalamin; D-alanine; L-alanine; L-alanyl-L-aspartate; L-alanyl-L-glutamine; L-alanyl-L-glutamate; L-alanylglycine; L-alanyl-L-histidine; L-alanyl-L-leucine; L-alanyl-L-threonine; Allantoin; L-arabinose; Arabinotriose; Arbutin; L-arginine; L-aspartate; Biotin; butanesulfonate; calcium(2+); Cob(I)alamin; Cob(II)alamin; Cadmium; cellobiose; L-cysteinylglycine; Choline; Chloride; Carbon dioxide; Co2+; cytosine; Cu2+; Dextrin; 2-deoxy-D-ribose; Ethanolamine; ethanesulfonate; Fe2+; Fe3+; Folate; Formate; D-Fructose; Fumarate; D-Galactose; D-Galactarate; galactitol; D-Glucosamine; D-glucose; D-gluconate; D-glucarate(2-); L-glutamate; Glycine; Glycyl-L-asparagine; Glycyl-L-aspartate; glycine betaine; Glycerol; Glycerol 3-phosphate; Gly-Cys; Glycyl-L-glutamine; Glycyl-L-glutamate; Glycylleucine; Glycyl-L-methionine; Glycylphenylalanine; Glycylproline; Glycyl-L-tyrosine; proton; Water; hexanesulfonate; Hg2+; Hypoxanthine; L-isoleucine; myo-inositol; Isethionic acid; potassium; D-lactate; L-lactate; L-leucine; L-lysine; Maltose; Maltohexaose; maltotriose; D-Mannose; mannotriose (beta-1,4); D-Methionine; L-methionine; L-methionyl-L-alanine; L-methionine-R-sulfoxide; L-Methionine Sulfoxide; magnesium; Mn2+; D-Mannitol; 3-(n-Morpholino)Propanesulfonic Acid; Menaquinone 7; methanesulfonate; Nitrous oxide; Sodium; Ammonium; NMN; Nitric oxide; Nitrite; Nitrate; O2; octadecanoate (n-C18:0); Ornithine; Lead; Protoheme; hydrogenphosphate; Diphosphate; L-proline; Putrescine; Raffinose; D-ribose; Riboflavin; Salicin; D-glucitol; D-serine; L-serine; sulfate; Spermidine; Stachyose; Succinate; Sucrose; sulfoacetate; Taurine; Thiamin; Trehalose; thiosulfate(2-); L-tyrosine; uracil; L-valine; aldehydo-D-xylose; Zinc.

Genes: O145_RS08990, O145_RS00230, O145_RS01190, O145_RS09030, O145_RS04195, O145_RS08015, O145_RS04190, O145_RS04230, O145_RS16280, O145_RS06690, O145_RS06720, O145_RS02410, O145_RS08020, O145_RS04225, O145_RS02430, O145_RS13900, O145_RS00415, O145_RS15760, O145_RS04520, O145_RS00360, O145_RS03130, O145_RS17575, O145_RS01370, O145_RS06175, O145_RS15245, O145_RS01490, O145_RS03250, O145_RS06835, O145_RS02395, O145_RS07475, O145_RS07590, O145_RS16295, O145_RS01485, O145_RS03245, O145_RS01365, O145_RS01350, O145_RS17055, O145_RS14045, O145_RS10665, O145_RS05660, O145_RS04530, O145_RS07430, O145_RS01400, O145_RS11440, O145_RS01500, O145_RS03080, O145_RS16290, O145_RS01440, O145_RS11235, O145_RS01360, O145_RS01460, O145_RS01425, O145_RS01415, O145_RS11210, O145_RS01455, O145_RS12925, O145_RS05410, O145_RS01475, O145_RS15635, O145_RS14490, O145_RS01330, O145_RS00955, O145_RS01530, O145_RS16300, O145_RS01465, O145_RS14880, O145_RS15070, O145_RS01665, O145_RS01420, O145_RS10970, O145_RS06170, O145_RS01405, O145_RS01325, O145_RS06325, O145_RS01570, O145_RS06895, O145_RS01430, O145_RS06165, O145_RS01435, O145_RS04525, O145_RS01410, O145_RS01535, O145_RS04515, O145_RS09270, O145_RS06160, O145_RS10510, O145_RS01495, O145_RS06155, O145_RS01040, O145_RS13520, O145_RS10505, O145_RS01480, O145_RS00775, O145_RS01470, O145_RS00960, O145_RS01575, O145_RS13515, O145_RS01450, O145_RS01445, O145_RS01005, O145_RS01560, O145_RS15060, O145_RS01355, O145_RS00430, O145_RS05490, O145_RS04235, O145_RS01565, O145_RS04320

Subsystem: Exchange/demand reaction